Organism: Oryza punctata

Inferred computationally, by protein orthology, from the curated rice pathway; names of forms and residue numbers follow that pathway's proteins.

Steps in order:

Step 1: Asparaginase
H2O + L-Asn → L-Asp + NH3
Compartment: cytosol
Catalyst: asparaginase, asparaginase activity (EC 3.5.1.1)
Where:
  L-Asn = L-asparagine zwitterion
  L-Asp = L-aspartate(1-)
  asparaginase = any of OPUNC04G27580, OPUNC04G18460, Homologues of asparaginase (LOC_Os03g40070)
  Homologues of asparaginase (LOC_Os03g40070) = any of OPUNC03G23040
Next: step 2
Leads on, in another pathway, to: Aspartate aminotransferase; Conversion of L-Glu to L-Asp

Step 2: Aspartate aminotransferase
L-Asp + 2OG → L-Glu + OA
Compartment: cytosol
Where:
  2OG = 2-oxoglutarate(2-)
  L-Glu = L-glutamate(1-)
  OA = oxaloacetate(2-)

Members (3): OPUNC03G23040, OPUNC04G18460, OPUNC04G27580

Pathway: Asparagine degradation I
Plant Reactome R-OPU-1119393; GO: obsolete L-asparagine catabolic process via L-aspartate (GO:0033345)

Part of: Amino acid catabolism